A KEGG organism pathway
Organism: Chelatococcus daeguensis (Prokaryotes > Bacteria > Alphaproteobacteria > Chelatococcus)
The steps and any description are KEGG's general ones. This genome's genes are matched to them by orthology.

[Reactions]
* Chloroacetaldehyde => Chloroacetic acid. Chloroacetaldehyde + NAD+ + H2O <=> Chloroacetic acid + NADH + H+ (R05286, EC 1.2.1.3). Catalysed by aldehyde dehydrogenase (NAD+): BOQ54_17645, BOQ54_10980, BOQ54_17310.
* Chloroacetic acid => Glycolate. Chloroacetic acid + H2O <=> Glycolate + Hydrochloric acid (R05287, EC 3.8.1.2, 3.8.1.3). Catalysed by 2-haloacid dehalogenase: BOQ54_16935, BOQ54_08645, BOQ54_04140, BOQ54_16170; haloacetate dehalogenase: BOQ54_05510.
* trans-3-Chloro-2-propene-1-ol => trans-3-Chloroallyl aldehyde. trans-3-Chloro-2-propene-1-ol + NAD+ <=> trans-3-Chloroallyl aldehyde + NADH + H+ (R05233, EC 1.1.1.1). Catalysed by S-(hydroxymethyl)glutathione dehydrogenase / alcohol dehydrogenase: BOQ54_19045; alcohol dehydrogenase, propanol-preferring: BOQ54_08710.
* trans-3-Chloroallyl aldehyde => trans-3-Chloroacrylic acid. trans-3-Chloroallyl aldehyde + H2O <=> trans-3-Chloroacrylic acid + 2 H+ (R05237, EC 1.2.1.3). Catalysed by aldehyde dehydrogenase (NAD+): BOQ54_17645, BOQ54_10980, BOQ54_17310.
* cis-3-Chloro-2-propene-1-ol => cis-3-Chloroallyl aldehyde. cis-3-Chloro-2-propene-1-ol + NAD+ <=> cis-3-Chloroallyl aldehyde + NADH + H+ (R05234, EC 1.1.1.1). Catalysed by S-(hydroxymethyl)glutathione dehydrogenase / alcohol dehydrogenase: BOQ54_19045; alcohol dehydrogenase, propanol-preferring: BOQ54_08710.
* cis-3-Chloroallyl aldehyde => cis-3-Chloroacrylic acid. cis-3-Chloroallyl aldehyde + H2O <=> cis-3-Chloroacrylic acid + 2 H+ (R05238, EC 1.2.1.3). Catalysed by aldehyde dehydrogenase (NAD+): BOQ54_17645, BOQ54_10980, BOQ54_17310.

This pathway is Chloroalkane and chloroalkene degradation - Chelatococcus daeguensis.
KEGG pathway cdq00625
Class: Metabolism > Xenobiotics biodegradation and metabolism
